One subsystem of AGORA2 Bifidobacterium adolescentis ERR1022366, a genome-scale metabolic model of Bifidobacterium adolescentis ERR1022366, version 2.01: 8 reactions.

reaction | equation | compartment | EC | gene rule | PMID
Glycochenodeoxycholate hydrolysis by bile salt hydrolase (EC 3.5.1.24) | glycochenodeoxycholate + H2O -> chenodeoxycholate + Glycine + H+ | extracellular space | - | - | -
Glycocholate hydrolysis by bile salt hydrolase (EC 3.5.1.24) | glycocholate + H2O -> Cholate + Glycine + H+ | extracellular space | - | - | -
Glycodeoxycholate hydrolysis by bile salt hydrolase (EC 3.5.1.24) | Glycodeoxycholic Acid + H2O -> deoxycholic acid + Glycine + H+ | extracellular space | - | - | -
Glycolithocholate hydrolysis by bile salt hydrolase (EC 3.5.1.24) | glycolithocholate + H2O -> lithocholate + Glycine | extracellular space | - | - | -
Taurochenodeoxycholate hydrolysis by bile salt hydrolase (EC 3.5.1.24, EC 3.5.1.74) | H2O + taurochenodeoxycholate -> chenodeoxycholate + H+ + Taurine | extracellular space | - | - | -
Taurocholate hydrolysis by bile salt hydrolase (EC 3.5.1.24) | H2O + taurocholate -> Cholate + H+ + Taurine | extracellular space | - | - | -
Taurodeoxycholate hydrolysis by bile salt hydrolase (EC 3.5.1.24) | H2O + Taurodeoxycholic acid -> deoxycholic acid + Taurine | extracellular space | - | - | -
Taurolithocholate hydrolysis by bile salt hydrolase (EC 3.5.1.24) | taurolithocholate + H2O -> lithocholate + Taurine | extracellular space | - | - | -

Subsystem: Bile acid metabolism